Organism: Smittium culicis. Proteins placed by automatic annotation (unreviewed entries).

Sub-pathway: acetoacetate from (S)-3-hydroxy-3-methylglutaryl-CoA
Step 1 of 1: hydroxymethylglutaryl-CoA lyase (EC 4.1.3.4). Genes: AYI70_g9299 (A0A1R1XC00), AYI70_g9217 (A0A1R1XCC5), AYI70_g4239 (A0A1R1XZW7), AYI69_g5928 (A0A1R1Y2K6), AYI69_g5927 (A0A1R1Y386)
  (3S)-3-hydroxy-3-methylglutaryl-CoA = acetoacetate + acetyl-CoA [RHEA:24404]

Pathway: (S)-3-hydroxy-3-methylglutaryl-CoA degradation (metabolic intermediate metabolism) in Smittium culicis.
